Energy Metabolism in Nocardioides halotolerans DSM 19273
Subsystem of EMBL GEMs Nocardioides halotolerans DSM 19273, a genome-scale metabolic model of Nocardioides halotolerans DSM 19273. It holds 3 reactions and 3 genes.
The model file names no subsystems; reactions are grouped by the subsystem or pathway that their identifiers have in BiGG, VMH, KEGG or MetaCyc, so a group may be only a fragment of its pathway.

1. Menaquinone:FAD oxidoreductase
   Flavin adenine dinucleotide reduced + Menaquinone 8 => Flavin adenine dinucleotide oxidized + Menaquinol 8  (cytosol)
   Genes: WP_028651170.1 and WP_028651171.1 and WP_036564228.1

2. Ferredoxin NADPH linked hydrogenase
   2 H2 + Nicotinamide adenine dinucleotide phosphate + Ferredoxin (oxidized form 4:2) <=> 3 H+ + Nicotinamide adenine dinucleotide phosphate - reduced + Ferredoxin (reduced form 4:2)  (cytosol)

3. NAD:FAD oxidoreductase
   Flavin adenine dinucleotide reduced + 2 Nicotinamide adenine dinucleotide + Ferredoxin (reduced form 4:2) <=> Flavin adenine dinucleotide oxidized + 2 Nicotinamide adenine dinucleotide - reduced + Ferredoxin (oxidized form 4:2)  (cytosol)
   Genes: WP_028651170.1 and WP_028651171.1